EMBL GEMs Spiroplasma mirum ATCC 29335 SMCA: Exchange and demand reactions
Organism: Spiroplasma mirum ATCC 29335 SMCA
78 reactions.

Boundary reactions, extracellular space, both ways: D-Glucose; H2O; H+; L-Leucine; 4-Hydroxybenzaldehyde; 4-Hydroxybenzoate; 4-Hydroxy-L-threonine; Chloride; Acetaldehyde; Acetate; N-Acetyl-D-mannosamine; Phosphate; Riboflavin; R Acetoin; Ammonium; Aminoimidazole-riboside; D-Alanine; L-Glutamine; L-Serine; L-Threonine; L-Arginine; AMP; Cys-Gly; Fe3+; L-Lysine; Ornithine; L-Aspartate; L-Phenylalanine; Potassium; L-Proline; Butyrate (n-C4:0); Benzaldehyde; Benzoate; Calcium; L-Citrulline; Magnesium; Mn2+; Co2+; Zinc; Formate; CMP; CO2; Coenzyme A; Cu2+; O2; Deoxyadenosine; Deoxycytidine; Dodecanoate (n-C12:0); Deoxyribose; D-Galacturonate; Ethanolamine; Fe2+; Folate; D-Fructose; D-Fructuronate; Fumarate; Galactitol; D-Glucuronate; D-Glyceraldehyde; Hydrogen sulfide; Protoheme; L-Histidine; Indole; D-Mannose 1-phosphate; D-Mannose; L-Methionine; Undecaprenyl-diphospho-N-acetylmuramoyl-(N-acetylglucosamine)-L-ala-D-glu-meso-2,6-diaminopimeloyl-D-ala-D-ala; NMN; Phthiocerol dimycocerosate A (Mtb); (R)-Pantothenate; Sulfate; L-Tyrosine; L-Valine; D-Sorbitol; Shikimate; Thiamin; D-Xylose.

Boundary reactions, cytosol, leaves the system: Heme O.